Polypeptide chain elongation in Francisella uliginis

Class: Protein biosynthesis. Proteins placed by automatic annotation (unreviewed entries).

Other members. Genes: efp (F7310_00305, A0A1L4BPX1)
